Glycerophospholipid metabolism in Photobacterium phosphoreum (part 2 of 2)
Subsystem of Photobacterium_phosphoreum_S20_bc16_testmultiplegenomes (TheMEMOLab/SalmonMicrobialGenomeAtlas_SMGA), a genome-scale metabolic model of Photobacterium phosphoreum. It holds 153 reactions and 33 genes.

84. isopentadecanoyl-Phosphatidylglycerophosphate phosphohydrolase
   H2O + Phosphatidylglycerophosphate (13-methyltetradecanoyl, iso-C15) → Phosphatidylglycerol (13-methyltetradecanoyl, iso-C15) + phosphate  (cytosol)
   Genes: Photobacterium_phosphoreum_S20_bc16__testmultiplegenomes.RAST.CDS.1134 or Photobacterium_phosphoreum_S20_bc16__testmultiplegenomes.RAST.CDS.374

85. isohexadecanoyl-CDPdiacylglycerolsn-glycerol-3-phosphate 3-phosphatidyltransferase
   CDP-1,2-diisohexadecanoylglycerol (14-methyl-pentadecanoyl, iso-C16) + Glycerol 3-phosphate → CMP + H+ + Phosphatidylglycerophosphate (14-methylpentadecanoyl, iso-C16)  (cytosol)
   Genes: Photobacterium_phosphoreum_S20_bc16__testmultiplegenomes.RAST.CDS.3002

86. isohexadecanoyl-Phosphatidylglycerophosphate phosphohydrolase
   H2O + Phosphatidylglycerophosphate (14-methylpentadecanoyl, iso-C16) → Phosphatidylglycerol (14-methylpentadecanoyl, iso-C16) + phosphate  (cytosol)
   Genes: Photobacterium_phosphoreum_S20_bc16__testmultiplegenomes.RAST.CDS.1134 or Photobacterium_phosphoreum_S20_bc16__testmultiplegenomes.RAST.CDS.374

87. isoheptadecanoyl-CDPdiacylglycerolsn-glycerol-3-phosphate 3-phosphatidyltransferase
   CDP-1,2-diisoheptadecanoylglycerol (15-methyl-hexadecanoyl, iso-C17) + Glycerol 3-phosphate → CMP + H+ + Phosphatidylglycerophosphate (15-methyl-hexadecanoyl, iso-C17)  (cytosol)
   Genes: Photobacterium_phosphoreum_S20_bc16__testmultiplegenomes.RAST.CDS.3002

88. isoheptadecanoyl-Phosphatidylglycerophosphate phosphohydrolase
   H2O + Phosphatidylglycerophosphate (15-methyl-hexadecanoyl, iso-C17) → Phosphatidylglycerol (15-methyl-hexadecanoyl, iso-C17) + phosphate  (cytosol)
   Genes: Photobacterium_phosphoreum_S20_bc16__testmultiplegenomes.RAST.CDS.1134 or Photobacterium_phosphoreum_S20_bc16__testmultiplegenomes.RAST.CDS.374

89. Lysophospholipase L1 (2-acylglycerophosphotidate, n-C18:0)
   1-octadecanoyl-sn-glycerol 3-phosphate + H2O → Glycerol 3-phosphate + H+ + octadecanoate (n-C18:0)  (cytosol)
   Genes: Photobacterium_phosphoreum_S20_bc16__testmultiplegenomes.RAST.CDS.1870 or Photobacterium_phosphoreum_S20_bc16__testmultiplegenomes.RAST.CDS.3597 or Photobacterium_phosphoreum_S20_bc16__testmultiplegenomes.RAST.CDS.3598

90. Phosphatidylserine syntase (n-C18:0), EC 2.7.8.8
   CDP-1,2-dioctadecanoylglycerol + L-serine → CMP + H+ + phosphatidylserine (dioctadecanoyl, n-C18:0)  (cytosol)
   Genes: Photobacterium_phosphoreum_S20_bc16__testmultiplegenomes.RAST.CDS.1635

91. Phosphatidylserine decarboxylase (n-C18:0), EC 4.1.1.65
   H+ + phosphatidylserine (dioctadecanoyl, n-C18:0) → CO2 + phosphatidylethanolamine (dioctadecanoyl, n-C18:0)  (cytosol)
   Genes: Photobacterium_phosphoreum_S20_bc16__testmultiplegenomes.RAST.CDS.456 or Photobacterium_phosphoreum_S20_bc16__testmultiplegenomes.RAST.CDS.1561 or Photobacterium_phosphoreum_S20_bc16__testmultiplegenomes.RAST.CDS.207

92. diacylglycerol kinase (n-C18:1)
   1,2-Diacyl-sn-glycerol (dioctadec-11-enoyl, n-C18:1) + ATP → ADP + H+ + 1,2-dioctadec-11-enoyl-sn-glycerol 3-phosphate  (cytosol)
   Genes: Photobacterium_phosphoreum_S20_bc16__testmultiplegenomes.RAST.CDS.3944

93. Glycerophosphodiester Phosphodiesterase (Glycerophosphocholine), EC 3.1.4.2, 3.1.4.46
   sn-Glycero-3-phosphocholine + H2O → Choline + Glycerol 3-phosphate + H+  (cytosol)
   Genes: Photobacterium_phosphoreum_S20_bc16__testmultiplegenomes.RAST.CDS.4226

94. Glycerophosphodiester phosphodiesterase (Glycerophosphoserine), EC 3.1.4.46
   Glycerophosphoserine + H2O → Glycerol 3-phosphate + H+ + L-serine  (cytosol)
   Genes: Photobacterium_phosphoreum_S20_bc16__testmultiplegenomes.RAST.CDS.4226

95. anteisopentadecanoyl-CDPdiacylglycerol-serine O-phosphatidyltransferase
   CDP-1,2-dianteisopentadecanoylglycerol (12-methyl-tetradecanoyl, anteiso-C15) + L-serine → CMP + H+ + Phosphatidylserine (12-methyl-tetradecanoyl, anteiso-C15)  (cytosol)
   Genes: Photobacterium_phosphoreum_S20_bc16__testmultiplegenomes.RAST.CDS.1635

96. anteisopentadecanoyl-phosphatidylserine decarboxylase
   H+ + Phosphatidylserine (12-methyl-tetradecanoyl, anteiso-C15) → CO2 + Phosphatidylethanolamine (12-methyl-tetradecanoyl, anteiso-C15)  (cytosol)
   Genes: Photobacterium_phosphoreum_S20_bc16__testmultiplegenomes.RAST.CDS.207 or Photobacterium_phosphoreum_S20_bc16__testmultiplegenomes.RAST.CDS.1561 or Photobacterium_phosphoreum_S20_bc16__testmultiplegenomes.RAST.CDS.456

97. anteisoheptadecanoyl-CDPdiacylglycerol-serine O-phosphatidyltransferase
   CDP-1,2-dianteisoheptadecanoylglycerol (14-methyl-hexadecanoyl, anteiso-C17) + L-serine → CMP + H+ + Phosphatidylserine (14-methyl-hexadecanoyl, anteiso-C17)  (cytosol)
   Genes: Photobacterium_phosphoreum_S20_bc16__testmultiplegenomes.RAST.CDS.1635

98. anteisoheptadecanoyl-phosphatidylserine decarboxylase
   H+ + Phosphatidylserine (14-methyl-hexadecanoyl, anteiso-C17) → CO2 + Phosphatidylethanolamine (14-methyl-hexadecanoyl, anteiso-C17)  (cytosol)
   Genes: Photobacterium_phosphoreum_S20_bc16__testmultiplegenomes.RAST.CDS.207 or Photobacterium_phosphoreum_S20_bc16__testmultiplegenomes.RAST.CDS.1561 or Photobacterium_phosphoreum_S20_bc16__testmultiplegenomes.RAST.CDS.456

99. isotetradecanoyl-CDPdiacylglycerol-serine O-phosphatidyltransferase
   CDP-1,2-diisotetradecanoylglycerol (12-methyl-tridecanoyl, iso-C14) + L-serine → CMP + H+ + Phosphatidylserine (12-methyl-tridecanoyl, iso-C14)  (cytosol)
   Genes: Photobacterium_phosphoreum_S20_bc16__testmultiplegenomes.RAST.CDS.1635

100. isotetradecanoyl-phosphatidylserine decarboxylase
   H+ + Phosphatidylserine (12-methyl-tridecanoyl, iso-C14) → CO2 + Phosphatidylethanolamine (12-methyl-tridecanoyl, iso-C14)  (cytosol)
   Genes: Photobacterium_phosphoreum_S20_bc16__testmultiplegenomes.RAST.CDS.207 or Photobacterium_phosphoreum_S20_bc16__testmultiplegenomes.RAST.CDS.1561 or Photobacterium_phosphoreum_S20_bc16__testmultiplegenomes.RAST.CDS.456

101. isopentadecanoyl-CDPdiacylglycerol-serine O-phosphatidyltransferase
   CDP-1,2-diisopentadecanoylglycerol (13-methyl-tetradecanoyl, iso-C15) + L-serine → CMP + H+ + Phosphatidylserine (13-methyl-tetradecanoyl, iso-C15)  (cytosol)
   Genes: Photobacterium_phosphoreum_S20_bc16__testmultiplegenomes.RAST.CDS.1635

102. isopentadecanoyl-phosphatidylserine decarboxylase
   H+ + Phosphatidylserine (13-methyl-tetradecanoyl, iso-C15) → CO2 + Phosphatidylethanolamine (13-methyl-tetradecanoyl, iso-C15)  (cytosol)
   Genes: Photobacterium_phosphoreum_S20_bc16__testmultiplegenomes.RAST.CDS.456 or Photobacterium_phosphoreum_S20_bc16__testmultiplegenomes.RAST.CDS.1561 or Photobacterium_phosphoreum_S20_bc16__testmultiplegenomes.RAST.CDS.207

103. isohexadecanoyl-CDPdiacylglycerol-serine O-phosphatidyltransferase
   CDP-1,2-diisohexadecanoylglycerol (14-methyl-pentadecanoyl, iso-C16) + L-serine → CMP + H+ + Phosphatidylserine (14-methyl-pentadecanoyl, iso-C16)  (cytosol)
   Genes: Photobacterium_phosphoreum_S20_bc16__testmultiplegenomes.RAST.CDS.1635

104. isohexadecanoyl-phosphatidylserine decarboxylase
   H+ + Phosphatidylserine (14-methyl-pentadecanoyl, iso-C16) → CO2 + Phosphatidylethanolamine (14-methyl-pentadecanoyl, iso-C16)  (cytosol)
   Genes: Photobacterium_phosphoreum_S20_bc16__testmultiplegenomes.RAST.CDS.207 or Photobacterium_phosphoreum_S20_bc16__testmultiplegenomes.RAST.CDS.456 or Photobacterium_phosphoreum_S20_bc16__testmultiplegenomes.RAST.CDS.1561

105. isoheptadecanoyl-CDPdiacylglycerol-serine O-phosphatidyltransferase
   CDP-1,2-diisoheptadecanoylglycerol (15-methyl-hexadecanoyl, iso-C17) + L-serine → CMP + H+ + Phosphatidylserine (15-methyl-hexadecanoyl, iso-C17)  (cytosol)
   Genes: Photobacterium_phosphoreum_S20_bc16__testmultiplegenomes.RAST.CDS.1635

106. isoheptadecanoyl-phosphatidylserine decarboxylase
   H+ + Phosphatidylserine (15-methyl-hexadecanoyl, iso-C17) → CO2 + Phosphatidylethanolamine (15-methyl-hexadecanoyl, iso-C17)  (cytosol)
   Genes: Photobacterium_phosphoreum_S20_bc16__testmultiplegenomes.RAST.CDS.1561 or Photobacterium_phosphoreum_S20_bc16__testmultiplegenomes.RAST.CDS.456 or Photobacterium_phosphoreum_S20_bc16__testmultiplegenomes.RAST.CDS.207

107. anteisoheptadecanoyl-Diacylglycerol kinase
   1,2-Dianteisoheptadecanoyl-sn-glycerol + ATP → ADP + H+ + 1,2-dianteisoheptadecanoyl-sn-glycerol 3-phosphate (14-methyl-hexadecanoyl, anteiso-C17)  (cytosol)
   Genes: Photobacterium_phosphoreum_S20_bc16__testmultiplegenomes.RAST.CDS.3944

108. anteisoheptadecanoyl-phosphatidate cytidylyltransferase
   CTP + H+ + 1,2-dianteisoheptadecanoyl-sn-glycerol 3-phosphate (14-methyl-hexadecanoyl, anteiso-C17) → CDP-1,2-dianteisoheptadecanoylglycerol (14-methyl-hexadecanoyl, anteiso-C17) + Diphosphate  (cytosol)
   Genes: Photobacterium_phosphoreum_S20_bc16__testmultiplegenomes.RAST.CDS.2373

109. anteisopentadecanoyl-Diacylglycerol kinase
   1,2-Dianteisopentadecanoyl-sn-glycerol + ATP → ADP + H+ + 1,2-dianteisopentadecanoyl-sn-glycerol 3-phosphate (12-methyl-tetradecanoyl, anteiso-C15)  (cytosol)
   Genes: Photobacterium_phosphoreum_S20_bc16__testmultiplegenomes.RAST.CDS.3944

110. anteisopentadecanoyl-phosphatidate cytidylyltransferase
   CTP + H+ + 1,2-dianteisopentadecanoyl-sn-glycerol 3-phosphate (12-methyl-tetradecanoyl, anteiso-C15) → CDP-1,2-dianteisopentadecanoylglycerol (12-methyl-tetradecanoyl, anteiso-C15) + Diphosphate  (cytosol)
   Genes: Photobacterium_phosphoreum_S20_bc16__testmultiplegenomes.RAST.CDS.2373

111. isoheptadecanoyl-Diacylglycerol kinase
   1,2-Diisoheptadecanoyl-sn-glycerol + ATP → ADP + H+ + 1,2-diisoheptadecanoyl-sn-glycerol 3-phosphate (15-methyl-hexadecanoyl, iso-C17)  (cytosol)
   Genes: Photobacterium_phosphoreum_S20_bc16__testmultiplegenomes.RAST.CDS.3944

112. isoheptadecanoyl-phosphatidate cytidylyltransferase
   CTP + H+ + 1,2-diisoheptadecanoyl-sn-glycerol 3-phosphate (15-methyl-hexadecanoyl, iso-C17) → CDP-1,2-diisoheptadecanoylglycerol (15-methyl-hexadecanoyl, iso-C17) + Diphosphate  (cytosol)
   Genes: Photobacterium_phosphoreum_S20_bc16__testmultiplegenomes.RAST.CDS.2373

113. isohexadecanoyl-Diacylglycerol kinase
   1,2-Diisohexadecanoyl-sn-glycerol + ATP → ADP + H+ + 1,2-diisohexadecanoyl-sn-glycerol 3-phosphate (14-methyl-pentadecanoyl, iso-C16)  (cytosol)
   Genes: Photobacterium_phosphoreum_S20_bc16__testmultiplegenomes.RAST.CDS.3944

114. isohexadecanoyl-phosphatidate cytidylyltransferase
   CTP + H+ + 1,2-diisohexadecanoyl-sn-glycerol 3-phosphate (14-methyl-pentadecanoyl, iso-C16) → CDP-1,2-diisohexadecanoylglycerol (14-methyl-pentadecanoyl, iso-C16) + Diphosphate  (cytosol)
   Genes: Photobacterium_phosphoreum_S20_bc16__testmultiplegenomes.RAST.CDS.2373

115. isopentadecanoyl-Diacylglycerol kinase
   1,2-Diisopentadecanoyl-sn-glycerol + ATP → ADP + H+ + 1,2-diisopentadecanoyl-sn-glycerol 3-phosphate (13-methyl-tetradecanoyl, iso-C15)  (cytosol)
   Genes: Photobacterium_phosphoreum_S20_bc16__testmultiplegenomes.RAST.CDS.3944

116. isopentadecanoyl-phosphatidate cytidylyltransferase
   CTP + H+ + 1,2-diisopentadecanoyl-sn-glycerol 3-phosphate (13-methyl-tetradecanoyl, iso-C15) → CDP-1,2-diisopentadecanoylglycerol (13-methyl-tetradecanoyl, iso-C15) + Diphosphate  (cytosol)
   Genes: Photobacterium_phosphoreum_S20_bc16__testmultiplegenomes.RAST.CDS.2373

117. isotetradecanoyl-Diacylglycerol kinase
   1,2-Diisotetradecanoyl-sn-glycerol + ATP → ADP + H+ + 1,2-diisotetradecanoyl-sn-glycerol 3-phosphate (12-methyl-tridecanoyl, iso-C14)  (cytosol)
   Genes: Photobacterium_phosphoreum_S20_bc16__testmultiplegenomes.RAST.CDS.3944

118. isotetradecanoyl-phosphatidate cytidylyltransferase
   CTP + H+ + 1,2-diisotetradecanoyl-sn-glycerol 3-phosphate (12-methyl-tridecanoyl, iso-C14) → CDP-1,2-diisotetradecanoylglycerol (12-methyl-tridecanoyl, iso-C14) + Diphosphate  (cytosol)
   Genes: Photobacterium_phosphoreum_S20_bc16__testmultiplegenomes.RAST.CDS.2373

119. Lysophospholipase L1 (2-acylglycerophosphoethanolamine, n-C12:0)
   1-Acyl-sn-glycero-3-phosphoethanolamine (n-C12:0) + H2O → laurate + sn-Glycero-3-phosphoethanolamine + H+  (cytosol)
   Genes: Photobacterium_phosphoreum_S20_bc16__testmultiplegenomes.RAST.CDS.1870 or Photobacterium_phosphoreum_S20_bc16__testmultiplegenomes.RAST.CDS.3597 or Photobacterium_phosphoreum_S20_bc16__testmultiplegenomes.RAST.CDS.3598

120. Glycerophosphodiester phosphodiesterase (Glycerophosphoethanolamine), EC 3.1.4.2, 3.1.4.46
   sn-Glycero-3-phosphoethanolamine + H2O → Ethanolamine + Glycerol 3-phosphate + H+  (cytosol)
   Genes: Photobacterium_phosphoreum_S20_bc16__testmultiplegenomes.RAST.CDS.4226

121. Lysophospholipase L1 (2-acylglycerophosphoethanolamine, n-C14:0)
   1-Acyl-sn-glycero-3-phosphoethanolamine (n-C14:0) + H2O → sn-Glycero-3-phosphoethanolamine + H+ + tetradecanoate (n-C14:0)  (cytosol)
   Genes: Photobacterium_phosphoreum_S20_bc16__testmultiplegenomes.RAST.CDS.1870 or Photobacterium_phosphoreum_S20_bc16__testmultiplegenomes.RAST.CDS.3597 or Photobacterium_phosphoreum_S20_bc16__testmultiplegenomes.RAST.CDS.3598

122. Lysophospholipase L1 (2-acylglycerophosphoethanolamine, n-C14:1)
   1-Acyl-sn-glycero-3-phosphoethanolamine (n-C14:1) + H2O → sn-Glycero-3-phosphoethanolamine + H+ + tetradecenoate (n-C14:1)  (cytosol)
   Genes: Photobacterium_phosphoreum_S20_bc16__testmultiplegenomes.RAST.CDS.3598 or Photobacterium_phosphoreum_S20_bc16__testmultiplegenomes.RAST.CDS.1870 or Photobacterium_phosphoreum_S20_bc16__testmultiplegenomes.RAST.CDS.3597

123. Lysophospholipase L1 (2-acylglycerophosphoethanolamine, n-C16:0)
   1-Acyl-sn-glycero-3-phosphoethanolamine (n-C16:0) + H2O → sn-Glycero-3-phosphoethanolamine + H+ + Hexadecanoate (n-C16:0)  (cytosol)
   Genes: Photobacterium_phosphoreum_S20_bc16__testmultiplegenomes.RAST.CDS.3598 or Photobacterium_phosphoreum_S20_bc16__testmultiplegenomes.RAST.CDS.3597 or Photobacterium_phosphoreum_S20_bc16__testmultiplegenomes.RAST.CDS.1870

124. Lysophospholipase L1 (2-acylglycerophosphoethanolamine, n-C16:1)
   1-Acyl-sn-glycero-3-phosphoethanolamine (n-C16:1) + H2O → sn-Glycero-3-phosphoethanolamine + H+ + Hexadecenoate (n-C16:1)  (cytosol)
   Genes: Photobacterium_phosphoreum_S20_bc16__testmultiplegenomes.RAST.CDS.3598 or Photobacterium_phosphoreum_S20_bc16__testmultiplegenomes.RAST.CDS.1870 or Photobacterium_phosphoreum_S20_bc16__testmultiplegenomes.RAST.CDS.3597

125. Lysophospholipase L1 (2-acylglycerophosphoglycerol, n-C12:0)
   1-Acyl-sn-glycero-3-phosphoglycerol (n-C12:0) + H2O → laurate + Glycerophosphoglycerol + H+  (cytosol)
   Genes: Photobacterium_phosphoreum_S20_bc16__testmultiplegenomes.RAST.CDS.3598 or Photobacterium_phosphoreum_S20_bc16__testmultiplegenomes.RAST.CDS.1870 or Photobacterium_phosphoreum_S20_bc16__testmultiplegenomes.RAST.CDS.3597

126. Glycerophosphodiester phosphodiesterase (Glycerophosphoglycerol), EC 3.1.4.46
   Glycerophosphoglycerol + H2O → Glycerol 3-phosphate + Glycerol + H+  (cytosol)
   Genes: Photobacterium_phosphoreum_S20_bc16__testmultiplegenomes.RAST.CDS.4226

127. Lysophospholipase L1 (2-acylglycerophosphoglycerol, n-C14:0)
   1-Acyl-sn-glycero-3-phosphoglycerol (n-C14:0) + H2O → Glycerophosphoglycerol + H+ + tetradecanoate (n-C14:0)  (cytosol)
   Genes: Photobacterium_phosphoreum_S20_bc16__testmultiplegenomes.RAST.CDS.3598 or Photobacterium_phosphoreum_S20_bc16__testmultiplegenomes.RAST.CDS.1870 or Photobacterium_phosphoreum_S20_bc16__testmultiplegenomes.RAST.CDS.3597

128. Lysophospholipase L1 (2-acylglycerophosphoglycerol, n-C14:1)
   1-Acyl-sn-glycero-3-phosphoglycerol (n-C14:1) + H2O → Glycerophosphoglycerol + H+ + tetradecenoate (n-C14:1)  (cytosol)
   Genes: Photobacterium_phosphoreum_S20_bc16__testmultiplegenomes.RAST.CDS.3598 or Photobacterium_phosphoreum_S20_bc16__testmultiplegenomes.RAST.CDS.3597 or Photobacterium_phosphoreum_S20_bc16__testmultiplegenomes.RAST.CDS.1870

129. Lysophospholipase L1 (2-acylglycerophosphoglycerol, n-C16:0)
   1-Acyl-sn-glycero-3-phosphoglycerol (n-C16:0) + H2O → Glycerophosphoglycerol + H+ + Hexadecanoate (n-C16:0)  (cytosol)
   Genes: Photobacterium_phosphoreum_S20_bc16__testmultiplegenomes.RAST.CDS.1870 or Photobacterium_phosphoreum_S20_bc16__testmultiplegenomes.RAST.CDS.3597 or Photobacterium_phosphoreum_S20_bc16__testmultiplegenomes.RAST.CDS.3598

130. Lysophospholipase L1 (2-acylglycerophosphoglycerol, n-C16:1)
   1-Acyl-sn-glycero-3-phosphoglycerol (n-C16:1) + H2O → Glycerophosphoglycerol + H+ + Hexadecenoate (n-C16:1)  (cytosol)
   Genes: Photobacterium_phosphoreum_S20_bc16__testmultiplegenomes.RAST.CDS.1870 or Photobacterium_phosphoreum_S20_bc16__testmultiplegenomes.RAST.CDS.3597 or Photobacterium_phosphoreum_S20_bc16__testmultiplegenomes.RAST.CDS.3598

131. Lysophospholipase L1 (2-acylglycerophosphoglycerol, n-C18:0)
   1-Acyl-sn-glycero-3-phosphoglycerol (n-C18:0) + H2O → Glycerophosphoglycerol + H+ + octadecanoate (n-C18:0)  (cytosol)
   Genes: Photobacterium_phosphoreum_S20_bc16__testmultiplegenomes.RAST.CDS.3598 or Photobacterium_phosphoreum_S20_bc16__testmultiplegenomes.RAST.CDS.3597 or Photobacterium_phosphoreum_S20_bc16__testmultiplegenomes.RAST.CDS.1870

132. Lysophospholipase L1 (2-acylglycerophosphoglycerol, n-C18:1)
   1-Acyl-sn-glycero-3-phosphoglycerol (n-C18:1) + H2O → Glycerophosphoglycerol + H+ + octadecenoate (n-C18:1)  (cytosol)
   Genes: Photobacterium_phosphoreum_S20_bc16__testmultiplegenomes.RAST.CDS.1870 or Photobacterium_phosphoreum_S20_bc16__testmultiplegenomes.RAST.CDS.3597 or Photobacterium_phosphoreum_S20_bc16__testmultiplegenomes.RAST.CDS.3598

133. Lysophospholipase L2 (2-acylglycerophosphotidate, n-C12:0), EC 3.1.1.5
   2-dodecanoyl-sn-glycerol 3-phosphate + H2O → laurate + Glycerol 3-phosphate + 2 H+  (cytosol)
   Genes: Photobacterium_phosphoreum_S20_bc16__testmultiplegenomes.RAST.CDS.3597 or Photobacterium_phosphoreum_S20_bc16__testmultiplegenomes.RAST.CDS.1870 or Photobacterium_phosphoreum_S20_bc16__testmultiplegenomes.RAST.CDS.3598

134. Lysophospholipase L2 (2-acylglycerophosphotidate, n-C14:0), EC 3.1.1.5
   2-tetradecanoyl-sn-glycerol 3-phosphate + H2O → Glycerol 3-phosphate + 2 H+ + tetradecanoate (n-C14:0)  (cytosol)
   Genes: Photobacterium_phosphoreum_S20_bc16__testmultiplegenomes.RAST.CDS.3597 or Photobacterium_phosphoreum_S20_bc16__testmultiplegenomes.RAST.CDS.1870 or Photobacterium_phosphoreum_S20_bc16__testmultiplegenomes.RAST.CDS.3598

135. Lysophospholipase L2 (2-acylglycerophosphotidate, n-C14:1), EC 3.1.1.5
   2-tetradec-7-enoyl-sn-glycerol 3-phosphate + H2O → Glycerol 3-phosphate + 2 H+ + tetradecenoate (n-C14:1)  (cytosol)
   Genes: Photobacterium_phosphoreum_S20_bc16__testmultiplegenomes.RAST.CDS.1870 or Photobacterium_phosphoreum_S20_bc16__testmultiplegenomes.RAST.CDS.3597 or Photobacterium_phosphoreum_S20_bc16__testmultiplegenomes.RAST.CDS.3598

136. Lysophospholipase L2 (2-acylglycerophosphotidate, n-C16:0), EC 3.1.1.5
   2-hexadecanoyl-sn-glycerol 3-phosphate + H2O → Glycerol 3-phosphate + 2 H+ + Hexadecanoate (n-C16:0)  (cytosol)
   Genes: Photobacterium_phosphoreum_S20_bc16__testmultiplegenomes.RAST.CDS.1870 or Photobacterium_phosphoreum_S20_bc16__testmultiplegenomes.RAST.CDS.3597 or Photobacterium_phosphoreum_S20_bc16__testmultiplegenomes.RAST.CDS.3598

137. Lysophospholipase L2 (2-acylglycerophosphotidate, n-C16:1)
   2-hexadec-9-enoyl-sn-glycerol 3-phosphate + H2O → Glycerol 3-phosphate + 2 H+ + Hexadecenoate (n-C16:1)  (cytosol)
   Genes: Photobacterium_phosphoreum_S20_bc16__testmultiplegenomes.RAST.CDS.3598 or Photobacterium_phosphoreum_S20_bc16__testmultiplegenomes.RAST.CDS.3597 or Photobacterium_phosphoreum_S20_bc16__testmultiplegenomes.RAST.CDS.1870

138. Lysophospholipase L2 (2-acylglycerophosphotidate, n-C18:1)
   2-octadec-11-enoyl-sn-glycerol 3-phosphate + H2O → Glycerol 3-phosphate + 2 H+ + octadecenoate (n-C18:1)  (cytosol)
   Genes: Photobacterium_phosphoreum_S20_bc16__testmultiplegenomes.RAST.CDS.1870 or Photobacterium_phosphoreum_S20_bc16__testmultiplegenomes.RAST.CDS.3597 or Photobacterium_phosphoreum_S20_bc16__testmultiplegenomes.RAST.CDS.3598

139. Lysophospholipase L2 (2-acylglycerophosphoethanolamine, n-C12:0)
   2-Acyl-sn-glycero-3-phosphoethanolamine (n-C12:0) + H2O → laurate + sn-Glycero-3-phosphoethanolamine + H+  (cytosol)
   Genes: Photobacterium_phosphoreum_S20_bc16__testmultiplegenomes.RAST.CDS.1870 or Photobacterium_phosphoreum_S20_bc16__testmultiplegenomes.RAST.CDS.3597 or Photobacterium_phosphoreum_S20_bc16__testmultiplegenomes.RAST.CDS.3598

140. Lysophospholipase L2 (2-acylglycerophosphoethanolamine, n-C14:0)
   2-Acyl-sn-glycero-3-phosphoethanolamine (n-C14:0) + H2O → sn-Glycero-3-phosphoethanolamine + H+ + tetradecanoate (n-C14:0)  (cytosol)
   Genes: Photobacterium_phosphoreum_S20_bc16__testmultiplegenomes.RAST.CDS.3598 or Photobacterium_phosphoreum_S20_bc16__testmultiplegenomes.RAST.CDS.1870 or Photobacterium_phosphoreum_S20_bc16__testmultiplegenomes.RAST.CDS.3597

141. Lysophospholipase L2 (2-acylglycerophosphoethanolamine, n-C14:1)
   2-Acyl-sn-glycero-3-phosphoethanolamine (n-C14:1) + H2O → sn-Glycero-3-phosphoethanolamine + H+ + tetradecenoate (n-C14:1)  (cytosol)
   Genes: Photobacterium_phosphoreum_S20_bc16__testmultiplegenomes.RAST.CDS.1870 or Photobacterium_phosphoreum_S20_bc16__testmultiplegenomes.RAST.CDS.3597 or Photobacterium_phosphoreum_S20_bc16__testmultiplegenomes.RAST.CDS.3598

142. Lysophospholipase L2 (2-acylglycerophosphoethanolamine, n-C16:0), EC 3.1.1.5
   2-Acyl-sn-glycero-3-phosphoethanolamine (n-C16:0) + H2O → sn-Glycero-3-phosphoethanolamine + H+ + Hexadecanoate (n-C16:0)  (cytosol)
   Genes: Photobacterium_phosphoreum_S20_bc16__testmultiplegenomes.RAST.CDS.1870 or Photobacterium_phosphoreum_S20_bc16__testmultiplegenomes.RAST.CDS.3597 or Photobacterium_phosphoreum_S20_bc16__testmultiplegenomes.RAST.CDS.3598

143. Lysophospholipase L2 (2-acylglycerophosphoethanolamine, n-C16:1)
   2-Acyl-sn-glycero-3-phosphoethanolamine (n-C16:1) + H2O → sn-Glycero-3-phosphoethanolamine + H+ + Hexadecenoate (n-C16:1)  (cytosol)
   Genes: Photobacterium_phosphoreum_S20_bc16__testmultiplegenomes.RAST.CDS.1870 or Photobacterium_phosphoreum_S20_bc16__testmultiplegenomes.RAST.CDS.3597 or Photobacterium_phosphoreum_S20_bc16__testmultiplegenomes.RAST.CDS.3598

144. Lysophospholipase L2 (2-acylglycerophosphoethanolamine, n-C18:0), EC 3.1.1.5
   2-Acyl-sn-glycero-3-phosphoethanolamine (n-C18:0) + H2O → sn-Glycero-3-phosphoethanolamine + H+ + octadecanoate (n-C18:0)  (cytosol)
   Genes: Photobacterium_phosphoreum_S20_bc16__testmultiplegenomes.RAST.CDS.1870 or Photobacterium_phosphoreum_S20_bc16__testmultiplegenomes.RAST.CDS.3597 or Photobacterium_phosphoreum_S20_bc16__testmultiplegenomes.RAST.CDS.3598

145. Lysophospholipase L2 (2-acylglycerophosphoethanolamine, n-C18:1)
   2-Acyl-sn-glycero-3-phosphoethanolamine (n-C18:1) + H2O → sn-Glycero-3-phosphoethanolamine + H+ + octadecenoate (n-C18:1)  (cytosol)
   Genes: Photobacterium_phosphoreum_S20_bc16__testmultiplegenomes.RAST.CDS.3598 or Photobacterium_phosphoreum_S20_bc16__testmultiplegenomes.RAST.CDS.1870 or Photobacterium_phosphoreum_S20_bc16__testmultiplegenomes.RAST.CDS.3597

146. Lysophospholipase L2 (2-acylglycerophosphoglycerol, n-C12:0)
   2-Acyl-sn-glycero-3-phosphoglycerol (n-C12:0) + H2O → laurate + Glycerophosphoglycerol + H+  (cytosol)
   Genes: Photobacterium_phosphoreum_S20_bc16__testmultiplegenomes.RAST.CDS.3598 or Photobacterium_phosphoreum_S20_bc16__testmultiplegenomes.RAST.CDS.3597 or Photobacterium_phosphoreum_S20_bc16__testmultiplegenomes.RAST.CDS.1870

147. Lysophospholipase L2 (2-acylglycerophosphoglycerol, n-C14:0)
   2-Acyl-sn-glycero-3-phosphoglycerol (n-C14:0) + H2O → Glycerophosphoglycerol + H+ + tetradecanoate (n-C14:0)  (cytosol)
   Genes: Photobacterium_phosphoreum_S20_bc16__testmultiplegenomes.RAST.CDS.3597 or Photobacterium_phosphoreum_S20_bc16__testmultiplegenomes.RAST.CDS.1870 or Photobacterium_phosphoreum_S20_bc16__testmultiplegenomes.RAST.CDS.3598

148. Lysophospholipase L2 (2-acylglycerophosphoglycerol, n-C14:1)
   2-Acyl-sn-glycero-3-phosphoglycerol (n-C14:1) + H2O → Glycerophosphoglycerol + H+ + tetradecenoate (n-C14:1)  (cytosol)
   Genes: Photobacterium_phosphoreum_S20_bc16__testmultiplegenomes.RAST.CDS.3597 or Photobacterium_phosphoreum_S20_bc16__testmultiplegenomes.RAST.CDS.1870 or Photobacterium_phosphoreum_S20_bc16__testmultiplegenomes.RAST.CDS.3598

149. Lysophospholipase L2 (2-acylglycerophosphoglycerol, n-C16:0)
   2-Acyl-sn-glycero-3-phosphoglycerol (n-C16:0) + H2O → Glycerophosphoglycerol + H+ + Hexadecanoate (n-C16:0)  (cytosol)
   Genes: Photobacterium_phosphoreum_S20_bc16__testmultiplegenomes.RAST.CDS.3598 or Photobacterium_phosphoreum_S20_bc16__testmultiplegenomes.RAST.CDS.3597 or Photobacterium_phosphoreum_S20_bc16__testmultiplegenomes.RAST.CDS.1870

150. Lysophospholipase L2 (2-acylglycerophosphoglycerol, n-C16:1)
   2-Acyl-sn-glycero-3-phosphoglycerol (n-C16:1) + H2O → Glycerophosphoglycerol + H+ + Hexadecenoate (n-C16:1)  (cytosol)
   Genes: Photobacterium_phosphoreum_S20_bc16__testmultiplegenomes.RAST.CDS.3598 or Photobacterium_phosphoreum_S20_bc16__testmultiplegenomes.RAST.CDS.1870 or Photobacterium_phosphoreum_S20_bc16__testmultiplegenomes.RAST.CDS.3597

151. Lysophospholipase L2 (2-acylglycerophosphoglycerol, n-C18:0)
   2-Acyl-sn-glycero-3-phosphoglycerol (n-C18:0) + H2O → Glycerophosphoglycerol + H+ + octadecanoate (n-C18:0)  (cytosol)
   Genes: Photobacterium_phosphoreum_S20_bc16__testmultiplegenomes.RAST.CDS.3597 or Photobacterium_phosphoreum_S20_bc16__testmultiplegenomes.RAST.CDS.1870 or Photobacterium_phosphoreum_S20_bc16__testmultiplegenomes.RAST.CDS.3598

152. Lysophospholipase L2 (2-acylglycerophosphoglycerol, n-C18:1)
   2-Acyl-sn-glycero-3-phosphoglycerol (n-C18:1) + H2O → Glycerophosphoglycerol + H+ + octadecenoate (n-C18:1)  (cytosol)
   Genes: Photobacterium_phosphoreum_S20_bc16__testmultiplegenomes.RAST.CDS.1870 or Photobacterium_phosphoreum_S20_bc16__testmultiplegenomes.RAST.CDS.3597 or Photobacterium_phosphoreum_S20_bc16__testmultiplegenomes.RAST.CDS.3598

153. Malonyl-ACP synthase
   Acetoacetyl-ACP + CO2 + CoA → Acetyl-CoA + H+ + Malonyl-[acyl-carrier protein]  (cytosol)
   Genes: Photobacterium_phosphoreum_S20_bc16__testmultiplegenomes.RAST.CDS.2775 or Photobacterium_phosphoreum_S20_bc16__testmultiplegenomes.RAST.CDS.2776